Organism: Setaria viridis
Source: MapMan bin assignment (PLAZA 5.0)

Genes assigned to this bin (2):
- LOC117835925 (uncharacterized LOC117835925)
- LOC117848969 (uncharacterized LOC117848969)

MapMan bin: Cellular respiration > oxidative phosphorylation > cytochrome c oxidase complex > accessory assembly components > component COX19
Identifier: 2.4.5.2.7
Parent bin: Cellular respiration > oxidative phosphorylation > cytochrome c oxidase complex > accessory assembly components
